Tyrosine metabolism in Caballeronia glebae
Subsystem of EMBL GEMs Caballeronia glebae, a genome-scale metabolic model of Caballeronia glebae. It holds 7 reactions and 7 genes.
The model file names no subsystems; reactions are grouped by the subsystem or pathway that their identifiers have in BiGG, VMH, KEGG or MetaCyc, so a group may be only a fragment of its pathway.

- 3-(4-Hydroxyphenyl)pyruvate + O2 -> CO2 + Homogentisate in the cytosol. 4 Hydroxyphenylpyruvateoxygen oxidoreductase (EC 1.13.11.27), encoded by WP_086973295.1.
- O2 + Homogentisate -> H+ + 4 Maleylacetoacetate in the cytosol. Homogentisateoxygen 1 2 oxidoreductase  decyclizing (EC 1.13.11.5), encoded by WP_086970329.1.
- 4 Maleylacetoacetate -> 4 Fumarylacetoacetate in the cytosol. Maleylacetoacetate isomerase (EC 5.2.1.2), encoded by WP_086972154.1.
- H2O + 4 Fumarylacetoacetate -> Acetoacetate + Fumarate + H+ in the cytosol. Fumarylacetoacetase (EC 3.7.1.2), encoded by WP_086970326.1.
- 5-Carboxymethyl-2-hydroxymuconate -> 5-Carboxy-2-oxohept-3-enedioate in the cytosol. 5 carboxymethyl 2 hydroxymuconate delta isomerase (EC 5.3.3.10), no gene assigned.
- 2-Hydroxyhepta-2-4-dienedioate <-> 2-Oxohept-3-ene-1,7-dioate in the cytosol. 2-hydroxyhepta-2,4-diene-1,7-dioate isomerase, encoded by WP_086967153.1 or WP_086970465.1 or WP_086972153.1.
- H2O + 2-Oxohept-3-ene-1,7-dioate -> 2,4-Dihydroxyhept-2-enedioate in the cytosol. 2-oxo-hept-3-ene-1,7-dioate hydratase (EC 4.2.1.-), no gene assigned.

Genes: WP_086973295.1, WP_086970326.1, WP_086970329.1, WP_086967153.1, WP_086970465.1, WP_086972153.1, WP_086972154.1